Pathway: Purine metabolism - Capra hircus (goat)
KEGG pathway chx00230
Organism: Capra hircus (goat) (Eukaryotes > Animals > Mammals > Artiodactyla)
Genes are placed on KEGG's reference pathway by orthology. The organism may not use every step.
Class: Metabolism > Nucleotide metabolism

De novo purine biosynthesis, PRPP + glutamine => IMP (module M00048, complete in this genome)
1. 5-Phospho-alpha-D-ribose 1-diphosphate + L-Glutamine => 5-Phosphoribosylamine. 5-Phosphoribosylamine + Diphosphate + L-Glutamate <=> L-Glutamine + 5-Phospho-alpha-D-ribose 1-diphosphate + H2O (R01072, EC 2.4.2.14). Catalysed by amidophosphoribosyltransferase: PPAT (108636226).
2. 5-Phosphoribosylamine => 5'-Phosphoribosylglycinamide. ATP + 5-Phosphoribosylamine + Glycine <=> ADP + Orthophosphate + 5'-Phosphoribosylglycinamide (R04144, EC 6.3.4.13). Catalysed by phosphoribosylamine--glycine ligase / phosphoribosylglycinamide formyltransferase / phosphoribosylformylglycinamidine cyclo-ligase: GART (102172194).
3. 5'-Phosphoribosylglycinamide => 5'-Phosphoribosyl-N-formylglycinamide. 10-Formyltetrahydrofolate + 5'-Phosphoribosylglycinamide <=> Tetrahydrofolate + 5'-Phosphoribosyl-N-formylglycinamide (R04325, EC 2.1.2.2). Catalysed by phosphoribosylamine--glycine ligase / phosphoribosylglycinamide formyltransferase / phosphoribosylformylglycinamidine cyclo-ligase: GART.
4. 5'-Phosphoribosyl-N-formylglycinamide => 2-(Formamido)-N1-(5'-phosphoribosyl)acetamidine. ATP + 5'-Phosphoribosyl-N-formylglycinamide + L-Glutamine + H2O <=> ADP + Orthophosphate + 2-(Formamido)-N1-(5'-phosphoribosyl)acetamidine + L-Glutamate (R04463, EC 6.3.5.3). Catalysed by phosphoribosylformylglycinamidine synthase: PFAS (102175159).
5. 2-(Formamido)-N1-(5'-phosphoribosyl)acetamidine => Aminoimidazole ribotide. ATP + 2-(Formamido)-N1-(5'-phosphoribosyl)acetamidine <=> ADP + Orthophosphate + Aminoimidazole ribotide (R04208, EC 6.3.3.1). Catalysed by phosphoribosylamine--glycine ligase / phosphoribosylglycinamide formyltransferase / phosphoribosylformylglycinamidine cyclo-ligase: GART.
6. Aminoimidazole ribotide => 5-Carboxyamino-1-(5-phospho-D-ribosyl)imidazole. Reaction R07404. No gene is listed for this step.
7. 5-Carboxyamino-1-(5-phospho-D-ribosyl)imidazole <=> 1-(5-Phospho-D-ribosyl)-5-amino-4-imidazolecarboxylate. Reaction R07405. No gene is listed for this step.
* Alternative to steps 6-7: Aminoimidazole ribotide <=> 1-(5-Phospho-D-ribosyl)-5-amino-4-imidazolecarboxylate. 1-(5-Phospho-D-ribosyl)-5-amino-4-imidazolecarboxylate <=> Aminoimidazole ribotide + CO2 (R04209, EC 4.1.1.21). Catalysed by phosphoribosylaminoimidazole carboxylase / phosphoribosylaminoimidazole-succinocarboxamide synthase: 102182773.
8. 1-(5-Phospho-D-ribosyl)-5-amino-4-imidazolecarboxylate <=> 1-(5'-Phosphoribosyl)-5-amino-4-(N-succinocarboxamide)-imidazole. ATP + 1-(5-Phospho-D-ribosyl)-5-amino-4-imidazolecarboxylate + L-Aspartate <=> ADP + Orthophosphate + 1-(5'-Phosphoribosyl)-5-amino-4-(N-succinocarboxamide)-imidazole (R04591, EC 6.3.2.6). Catalysed by phosphoribosylaminoimidazole carboxylase / phosphoribosylaminoimidazole-succinocarboxamide synthase: 102182773.
9. 1-(5'-Phosphoribosyl)-5-amino-4-(N-succinocarboxamide)-imidazole <=> 1-(5'-Phosphoribosyl)-5-amino-4-imidazolecarboxamide. 1-(5'-Phosphoribosyl)-5-amino-4-(N-succinocarboxamide)-imidazole <=> Fumarate + 1-(5'-Phosphoribosyl)-5-amino-4-imidazolecarboxamide (R04559, EC 4.3.2.2). Catalysed by adenylosuccinate lyase: ADSL (102186940).
10. 1-(5'-Phosphoribosyl)-5-amino-4-imidazolecarboxamide => 1-(5'-Phosphoribosyl)-5-formamido-4-imidazolecarboxamide. 10-Formyltetrahydrofolate + 1-(5'-Phosphoribosyl)-5-amino-4-imidazolecarboxamide <=> Tetrahydrofolate + 1-(5'-Phosphoribosyl)-5-formamido-4-imidazolecarboxamide (R04560, EC 2.1.2.3). Catalysed by phosphoribosylaminoimidazolecarboxamide formyltransferase / IMP cyclohydrolase: ATIC (102182355).
11. 1-(5'-Phosphoribosyl)-5-formamido-4-imidazolecarboxamide <=> IMP. IMP + H2O <=> 1-(5'-Phosphoribosyl)-5-formamido-4-imidazolecarboxamide (R01127, EC 3.5.4.10). Catalysed by phosphoribosylaminoimidazolecarboxamide formyltransferase / IMP cyclohydrolase: ATIC.

Adenine ribonucleotide degradation, AMP => Urate (module M00958, complete in this genome)
1. AMP => IMP. AMP + H2O <=> IMP + Ammonia (R00181, EC 3.5.4.6). Catalysed by AMP deaminase: AMPD3 (102176807), AMPD1 (102188819), AMPD2 (102190922).
2. IMP => Inosine. IMP + H2O <=> Inosine + Orthophosphate (R01126, EC 3.1.3.5). Catalysed by 5'-nucleotidase: NT5C (102172480), 102177447, NT5DC4 (102181400), NT5C2 (102183758), NT5M (102183821), NT5C1A (102191298); 5'-nucleotidase: NT5E (102189125).
3. From the substrate of step 1: AMP => Adenosine. AMP + H2O <=> Adenosine + Orthophosphate (R00183, EC 3.1.3.5). Catalysed by 5'-nucleotidase: NT5C, 102177447, NT5DC4, NT5C2, NT5M, NT5C1A; 5'-nucleotidase: NT5E.
4. Adenosine => Inosine. Adenosine + H2O <=> Inosine + Ammonia (R01560, EC 3.5.4.4). Catalysed by adenosine deaminase: ADA (102171622); purine-nucleoside/S-methyl-5'-thioadenosine phosphorylase / adenosine deaminase: LACC1 (102177901); adenosine deaminase CECR1: ADA2 (102173925).
5. Inosine <=> Hypoxanthine. Inosine + Orthophosphate <=> Hypoxanthine + alpha-D-Ribose 1-phosphate (R01863, EC 2.4.2.1). Catalysed by purine-nucleoside phosphorylase: 102176691, PNP (102176963); purine-nucleoside/S-methyl-5'-thioadenosine phosphorylase / adenosine deaminase: LACC1.
6. Hypoxanthine => Xanthine. Hypoxanthine + NAD+ + H2O <=> Xanthine + NADH + H+ (R01768, EC 1.17.1.4). Catalysed by xanthine dehydrogenase/oxidase: XDH (100861280). Alternatively: Hypoxanthine + Oxygen + H2O <=> Xanthine + Hydrogen peroxide (R01769, EC 1.17.3.2). Catalysed by xanthine dehydrogenase/oxidase: XDH.
7. Xanthine => Urate. Xanthine + NAD+ + H2O <=> Urate + NADH + H+ (R02103, EC 1.17.1.4). Catalysed by xanthine dehydrogenase/oxidase: XDH. Alternatively: Xanthine + H2O + Oxygen <=> Urate + Hydrogen peroxide (R02107, EC 1.17.3.2). Catalysed by xanthine dehydrogenase/oxidase: XDH.

Adenine ribonucleotide biosynthesis, IMP => ADP,ATP (module M00049, complete in this genome)
1. IMP => N6-(1,2-Dicarboxyethyl)-AMP. GTP + IMP + L-Aspartate <=> GDP + Orthophosphate + N6-(1,2-Dicarboxyethyl)-AMP (R01135, EC 6.3.4.4). Catalysed by adenylosuccinate synthase: ADSS2 (102172742), ADSS1 (102185692), 108636726, 108637591.
2. N6-(1,2-Dicarboxyethyl)-AMP => AMP. N6-(1,2-Dicarboxyethyl)-AMP <=> Fumarate + AMP (R01083, EC 4.3.2.2). Catalysed by adenylosuccinate lyase: ADSL.
3. AMP <=> ADP. ATP + AMP <=> 2 ADP (R00127, EC 2.7.4.3). Catalysed by adenylate kinase: AK1 (102169601), AK7 (102177102), AK8 (102179018), AK5 (102181829), AK2 (102182002), AK4 (102182275), 108636437; adenylate kinase: 102169948, AK6 (102186802); adenylate/nucleoside-diphosphate kinase: AK9 (102178449). Alternatively: Nucleoside triphosphate + AMP <=> NDP + ADP (R00333, EC 2.7.4.10). Catalysed by nucleoside-triphosphate--adenylate kinase: AK3 (102176121).
4. ADP <=> ATP. ATP + NDP <=> ADP + Nucleoside triphosphate (R00331, EC 2.7.4.6). Catalysed by nucleoside-diphosphate kinase: NME6 (102168496), NME4 (102171208), 102175795, NME1 (102176263), NME3 (102190038), NME7 (102191543); adenylate/nucleoside-diphosphate kinase: AK9.

Guanine ribonucleotide biosynthesis, IMP => GDP,GTP (module M00050, complete in this genome)
1. IMP => Xanthosine 5'-phosphate. IMP + NAD+ + H2O <=> Xanthosine 5'-phosphate + NADH + H+ (R01130, EC 1.1.1.205). Catalysed by IMP dehydrogenase: IMPDH1 (102170200), IMPDH2 (102184671).
2. Xanthosine 5'-phosphate => GMP. ATP + Xanthosine 5'-phosphate + Ammonia <=> AMP + Diphosphate + GMP (R01230, EC 6.3.5.2). Catalysed by GMP synthase (glutamine-hydrolysing): GMPS (102178400). Alternatively: ATP + Xanthosine 5'-phosphate + L-Glutamine + H2O <=> AMP + Diphosphate + GMP + L-Glutamate (R01231, EC 6.3.5.2). Catalysed by GMP synthase (glutamine-hydrolysing): GMPS.
3. GMP <=> GDP. ATP + GMP <=> ADP + GDP (R00332, EC 2.7.4.8). Catalysed by guanylate kinase: GUK1 (102183679).
4. GDP <=> GTP. ATP + GDP <=> ADP + GTP (R00330, EC 2.7.4.6). Catalysed by nucleoside-diphosphate kinase: NME6, NME4, 102175795, NME1, NME3, NME7; adenylate/nucleoside-diphosphate kinase: AK9.

Guanine ribonucleotide degradation, GMP => Urate (module M00959, complete in this genome)
1. GMP => Guanosine. GMP + H2O <=> Guanosine + Orthophosphate (R01227, EC 3.1.3.5). Catalysed by 5'-nucleotidase: NT5C, 102177447, NT5DC4, NT5C2, NT5M, NT5C1A; 5'-nucleotidase: NT5E.
2. Guanosine <=> Guanine. Guanosine + Orthophosphate <=> Guanine + alpha-D-Ribose 1-phosphate (R02147, EC 2.4.2.1). Catalysed by purine-nucleoside phosphorylase: 102176691, PNP; purine-nucleoside/S-methyl-5'-thioadenosine phosphorylase / adenosine deaminase: LACC1.
3. Guanine => Xanthine. Guanine + H2O <=> Xanthine + Ammonia (R01676, EC 3.5.4.3). Catalysed by guanine deaminase: GDA (102171067).
4. Xanthine => Urate. Reaction R02103 (XDH), as in step 7 of module M00958. Alternatively: Reaction R02107 (XDH), as in step 7 of module M00958.

Deoxyribonucleotide biosynthesis, ADP/GDP/CDP/UDP => dATP/dGTP/dCTP/dUTP (module M00053, complete in this genome)
1. ADP => dADP. dADP + Thioredoxin disulfide + H2O <=> Thioredoxin + ADP (R02017, EC 1.17.4.1). Catalysed by ribonucleoside-diphosphate reductase subunit M1: RRM1 (102189416); ribonucleoside-diphosphate reductase subunit M2: RRM2B (102173102), RRM2 (102185371).
2. dADP <=> dATP. ATP + dADP <=> ADP + dATP (R01137, EC 2.7.4.6). Catalysed by nucleoside-diphosphate kinase: NME6, NME4, 102175795, NME1, NME3, NME7; adenylate/nucleoside-diphosphate kinase: AK9.
3. New starting compound: GDP => dGDP. dGDP + Thioredoxin disulfide + H2O <=> GDP + Thioredoxin (R02019, EC 1.17.4.1). Catalysed by ribonucleoside-diphosphate reductase subunit M1: RRM1; ribonucleoside-diphosphate reductase subunit M2: RRM2B, RRM2.
4. dGDP <=> dGTP. ATP + dGDP <=> ADP + dGTP (R01857, EC 2.7.4.6). Catalysed by nucleoside-diphosphate kinase: NME6, NME4, 102175795, NME1, NME3, NME7; adenylate/nucleoside-diphosphate kinase: AK9.
5. New starting compound: CDP => dCDP. dCDP + Thioredoxin disulfide + H2O <=> Thioredoxin + CDP (R02024, EC 1.17.4.1). Catalysed by ribonucleoside-diphosphate reductase subunit M1: RRM1; ribonucleoside-diphosphate reductase subunit M2: RRM2B, RRM2.
6. dCDP => dCTP. ATP + dCDP <=> ADP + dCTP (R02326, EC 2.7.4.6). Catalysed by nucleoside-diphosphate kinase: NME6, NME4, 102175795, NME1, NME3, NME7; adenylate/nucleoside-diphosphate kinase: AK9.
7. New starting compound: UDP => dUDP. dUDP + Thioredoxin disulfide + H2O <=> Thioredoxin + UDP (R02018, EC 1.17.4.1). Catalysed by ribonucleoside-diphosphate reductase subunit M1: RRM1; ribonucleoside-diphosphate reductase subunit M2: RRM2B, RRM2.
8. dUDP => dUTP. ATP + dUDP <=> ADP + dUTP (R02331, EC 2.7.4.6). Catalysed by nucleoside-diphosphate kinase: NME6, NME4, 102175795, NME1, NME3, NME7; adenylate/nucleoside-diphosphate kinase: AK9.

Purine degradation, xanthine => urea (module M00546, partly present)
1. Xanthine => Urate. Reaction R02103 (XDH), as in step 7 of module M00958. Alternatively: Reaction R02107 (XDH), as in step 7 of module M00958.
2. Urate => 5-Hydroxyisourate. Urate + Oxygen + H2O <=> 5-Hydroxyisourate + Hydrogen peroxide (R02106, EC 1.7.3.3). Catalysed by urate oxidase: 102168228.
3. 5-Hydroxyisourate => 5-Hydroxy-2-oxo-4-ureido-2,5-dihydro-1H-imidazole-5-carboxylate. 5-Hydroxyisourate + H2O <=> 5-Hydroxy-2-oxo-4-ureido-2,5-dihydro-1H-imidazole-5-carboxylate (R06601, EC 3.5.2.17). Catalysed by 5-hydroxyisourate hydrolase: 102172001.
4. 5-Hydroxy-2-oxo-4-ureido-2,5-dihydro-1H-imidazole-5-carboxylate => (S)-Allantoin. 5-Hydroxy-2-oxo-4-ureido-2,5-dihydro-1H-imidazole-5-carboxylate <=> (S)-Allantoin + CO2 (R06604, EC 4.1.1.97). Catalysed by 2-oxo-4-hydroxy-4-carboxy-5-ureidoimidazoline decarboxylase: URAD (106502695).
5. (S)-Allantoin <=> Allantoate. Reaction R02425. No gene is listed for this step.
6. Allantoate <=> Urea. Allantoate + H2O <=> (S)-Ureidoglycolate + Urea (R02422, EC 3.5.3.4). Catalysed by allantoicase: ALLC (102184999).

Further reactions
* D-Ribose 5-phosphate => 5-Phospho-alpha-D-ribose 1-diphosphate. ATP + D-Ribose 5-phosphate <=> AMP + 5-Phospho-alpha-D-ribose 1-diphosphate (R01049, EC 2.7.6.1). Catalysed by ribose-phosphate pyrophosphokinase: PRPS2 (102171699), 102173923, PRPS1L1 (102180994).
* 1-(5'-Phosphoribosyl)-5-amino-4-imidazolecarboxamide <=> 5-Amino-4-imidazolecarboxyamide. 1-(5'-Phosphoribosyl)-5-amino-4-imidazolecarboxamide + Diphosphate <=> 5-Amino-4-imidazolecarboxyamide + 5-Phospho-alpha-D-ribose 1-diphosphate (R04378, EC 2.4.2.7). Catalysed by adenine phosphoribosyltransferase: APRT (102190252).
* Hypoxanthine => IMP. IMP + Diphosphate <=> Hypoxanthine + 5-Phospho-alpha-D-ribose 1-diphosphate (R01132, EC 2.4.2.8). Catalysed by hypoxanthine phosphoribosyltransferase: HPRT1 (102183404).
* Adenine <=> Deoxyadenosine. Deoxyadenosine + Orthophosphate <=> Adenine + 2-Deoxy-D-ribose 1-phosphate (R02557, EC 2.4.2.1). Catalysed by purine-nucleoside phosphorylase: 102176691, PNP.
* Deoxyadenosine => dAMP. ATP + Deoxyadenosine <=> ADP + dAMP (R02089, EC 2.7.1.76). Catalysed by deoxycitidine/deoxyadenosine/deoxyguanosine kinase: DCK (102175015).
* dAMP <=> dADP. ATP + dAMP <=> ADP + dADP (R01547, EC 2.7.4.3). Catalysed by adenylate kinase: AK1, AK7, AK8, AK5, AK2, AK4, 108636437; adenylate kinase: 102169948, AK6; adenylate/nucleoside-diphosphate kinase: AK9.
* dAMP <=> Deoxyadenosine. dAMP + H2O <=> Deoxyadenosine + Orthophosphate (R02088, EC 3.1.3.5, 3.1.3.89). Catalysed by 5'-nucleotidase: NT5C, 102177447, NT5DC4, NT5C2, NT5M, NT5C1A; 5'-deoxynucleotidase: HDDC2 (102181600); 5'-nucleotidase: NT5E.
* Deoxyadenosine => Deoxyinosine. Deoxyadenosine + H2O <=> Deoxyinosine + Ammonia (R02556, EC 3.5.4.4). Catalysed by adenosine deaminase: ADA; adenosine deaminase CECR1: ADA2.
* Deoxyinosine <=> Hypoxanthine. Deoxyinosine + Orthophosphate <=> Hypoxanthine + 2-Deoxy-D-ribose 1-phosphate (R02748, EC 2.4.2.1). Catalysed by purine-nucleoside phosphorylase: 102176691, PNP.
* Adenine => 8-Hydroxyadenine. Adenine + NAD+ + H2O <=> 8-Hydroxyadenine + NADH + H+ (R12987, EC 1.17.1.4). Catalysed by xanthine dehydrogenase/oxidase: XDH.
* 8-Hydroxyadenine => 2,8-Dihydroxyadenine. 8-Hydroxyadenine + NAD+ + H2O <=> 2,8-Dihydroxyadenine + NADH + H+ (R12988, EC 1.17.1.4). Catalysed by xanthine dehydrogenase/oxidase: XDH.
* 8-Hydroxyadenine => 2,8-Dihydroxyadenine. 8-Hydroxyadenine + H2O + Oxygen <=> 2,8-Dihydroxyadenine + Hydrogen peroxide (R12990, EC 1.17.3.2). Catalysed by xanthine dehydrogenase/oxidase: XDH.
* Adenine => 8-Hydroxyadenine. Adenine + H2O + Oxygen <=> 8-Hydroxyadenine + Hydrogen peroxide (R12989, EC 1.17.3.2). Catalysed by xanthine dehydrogenase/oxidase: XDH.
* AMP <=> Adenine. AMP + Diphosphate <=> Adenine + 5-Phospho-alpha-D-ribose 1-diphosphate (R00190, EC 2.4.2.7). Catalysed by adenine phosphoribosyltransferase: APRT.
* Adenosine <=> AMP. ATP + Adenosine <=> ADP + AMP (R00185, EC 2.7.1.20). Catalysed by adenosine kinase: ADK (102189651).
* Adenosine <=> Adenine. Adenosine + Orthophosphate <=> Adenine + alpha-D-Ribose 1-phosphate (R01561, EC 2.4.2.1). Catalysed by purine-nucleoside phosphorylase: 102176691, PNP; purine-nucleoside/S-methyl-5'-thioadenosine phosphorylase / adenosine deaminase: LACC1.
* Xanthine => Xanthosine 5'-phosphate. Xanthosine 5'-phosphate + Diphosphate <=> Xanthine + 5-Phospho-alpha-D-ribose 1-diphosphate (R02142, EC 2.4.2.8). Catalysed by hypoxanthine phosphoribosyltransferase: HPRT1.
* Xanthosine 5'-phosphate => Xanthosine. Xanthosine 5'-phosphate + H2O <=> Xanthosine + Orthophosphate (R02719, EC 3.1.3.5). Catalysed by 5'-nucleotidase: NT5C, 102177447, NT5DC4, NT5C2, NT5M, NT5C1A; 5'-nucleotidase: NT5E.
* Xanthosine <=> Xanthine. Xanthosine + Orthophosphate <=> Xanthine + alpha-D-Ribose 1-phosphate (R02297, EC 2.4.2.1). Catalysed by purine-nucleoside phosphorylase: 102176691, PNP.
* ADP => AMP. ADP + H2O <=> AMP + Orthophosphate (R00122, EC 3.6.1.5). Catalysed by apyrase: ENTPD1 (102189182), ENTPD3 (102190080), ENTPD8 (108637182).
* P1,P4-Bis(5'-adenosyl)tetraphosphate => ATP. P1,P4-Bis(5'-adenosyl)tetraphosphate + H2O <=> ATP + AMP (R00184, EC 3.6.1.17). Catalysed by bis(5'-nucleosidyl)-tetraphosphatase: NUDT2 (102169758).
* ATP => ADP. ATP + H2O <=> ADP + Orthophosphate (R00086, EC 3.6.1.15, 3.6.1.5, 3.6.1.-). Catalysed by adenosinetriphosphatase: ENTPD2 (102183153); apyrase: ENTPD1, ENTPD3, ENTPD8; nucleoside-triphosphatase: NTPCR (102190853).
* ATP => AMP. ATP + H2O <=> AMP + Diphosphate (R00087, EC 3.6.1.9). Catalysed by ectonucleotide pyrophosphatase/phosphodiesterase family member 1/3: ENPP3 (102169872), ENPP1 (102190787).
* ATP => 3',5'-Cyclic AMP. ATP <=> 3',5'-Cyclic AMP + Diphosphate (R00089, EC 4.6.1.1). Catalysed by adenylate cyclase 1: ADCY1 (102180724); adenylate cyclase 2: ADCY2 (102171922); adenylate cyclase 3: ADCY3 (102169019); adenylate cyclase 4: ADCY4 (102185469); adenylate cyclase 5: ADCY5 (102189798); adenylate cyclase 6: ADCY6 (102169557); adenylate cyclase 7: ADCY7 (102185858); adenylate cyclase 8: ADCY8 (102184919); adenylate cyclase 9: ADCY9 (102188104); adenylate cyclase 10: ADCY10 (102173054), 102188365.
* 3',5'-Cyclic AMP => AMP. 3',5'-Cyclic AMP + H2O <=> AMP (R00191, EC 3.1.4.17, 3.1.4.53). Catalysed by cAMP-specific phosphodiesterase 4: PDE4C (102171320), PDE4B (102180558), PDE4D (102183183), PDE4A (102188762); cGMP-inhibited 3',5'-cyclic phosphodiesterase B: PDE3B (102190893); dual 3',5'-cyclic-AMP and -GMP phosphodiesterase 11: PDE11A (102175531); calcium/calmodulin-dependent 3',5'-cyclic nucleotide phosphodiesterase: 102180455, PDE1B (102185434), PDE1A (102190998); cGMP-dependent 3',5'-cyclic phosphodiesterase: PDE2A (102179217); high affinity cAMP-specific 3',5'-cyclic phosphodiesterase 7: PDE7A (102169610), PDE7B (102179199); high affinity cAMP-specific and IBMX-insensitive 3',5'-cyclic phosphodiesterase 8: PDE8B (102173005), PDE8A (102175061); cAMP and cAMP-inhibited cGMP 3',5'-cyclic phosphodiesterase 10: PDE10A (102173660); cGMP-inhibited 3',5'-cyclic phosphodiesterase A: PDE3A (102168704).
* GMP => IMP. IMP + Ammonia + NADP+ <=> GMP + NADPH + H+ (R01134, EC 1.7.1.7). Catalysed by GMP reductase: GMPR (102173350), GMPR2 (102187320).
* Guanine => GMP. GMP + Diphosphate <=> Guanine + 5-Phospho-alpha-D-ribose 1-diphosphate (R01229, EC 2.4.2.8). Catalysed by hypoxanthine phosphoribosyltransferase: HPRT1.
* GDP => GMP. GDP + H2O <=> GMP + Orthophosphate (R00328, EC 3.6.1.5, 3.6.1.6). Catalysed by apyrase: ENTPD1, ENTPD3, ENTPD8; ectonucleoside triphosphate diphosphohydrolase 5/6: ENTPD6 (102174488), ENTPD5 (102187956); soluble calcium-activated nucleotidase 1: CANT1 (102177094); ectonucleoside triphosphate diphosphohydrolase 4: ENTPD4 (102177626).
* dGTP => dGMP. dGTP + H2O <=> dGMP + Diphosphate (R01855, EC 3.6.1.-). Catalysed by XTP/dITP diphosphohydrolase: ITPA (102182146).
* dGMP <=> Deoxyguanosine. dGMP + H2O <=> Deoxyguanosine + Orthophosphate (R01968, EC 3.1.3.5, 3.1.3.89). Catalysed by 5'-nucleotidase: NT5C, 102177447, NT5DC4, NT5C2, NT5M, NT5C1A; 5'-deoxynucleotidase: HDDC2; 5'-nucleotidase: NT5E.
* Deoxyguanosine <=> dGMP. ATP + Deoxyguanosine <=> ADP + dGMP (R01967, EC 2.7.1.113). Catalysed by deoxycitidine/deoxyadenosine/deoxyguanosine kinase: DCK; deoxyguanosine kinase: DGUOK (102177346).
* dGMP <=> dGDP. ATP + dGMP <=> ADP + dGDP (R02090, EC 2.7.4.8). Catalysed by guanylate kinase: GUK1.
* N6-Succino-2-amino-2'-deoxyadenylate => dZMP. N6-Succino-2-amino-2'-deoxyadenylate <=> dZMP + Fumarate (R12851, EC 4.3.2.2). Catalysed by adenylosuccinate lyase: ADSL.
* dZMP => dZDP. dZMP + ATP <=> dZDP + ADP (R12852, EC 2.7.4.8). Catalysed by guanylate kinase: GUK1.
* dZDP => dZTP. dZDP + ATP <=> dZTP + ADP (R12853, EC 2.7.4.6). Catalysed by nucleoside-diphosphate kinase: NME6, NME4, 102175795, NME1, NME3, NME7.
* Deoxyguanosine <=> Guanine. Deoxyguanosine + Orthophosphate <=> Guanine + 2-Deoxy-D-ribose 1-phosphate (R01969, EC 2.4.2.1). Catalysed by purine-nucleoside phosphorylase: 102176691, PNP.
* GTP => GDP. GTP + H2O <=> GDP + Orthophosphate (R00335, EC 3.6.1.5). Catalysed by apyrase: ENTPD1, ENTPD3, ENTPD8.
* GTP => GMP. GTP + H2O <=> GMP + Diphosphate (R00426, EC 3.6.1.9). Catalysed by ectonucleotide pyrophosphatase/phosphodiesterase family member 1/3: ENPP3, ENPP1.
* Guanosine 3'-diphosphate 5'-triphosphate <=> Guanosine 3',5'-bis(diphosphate). Guanosine 3'-diphosphate 5'-triphosphate + H2O <=> Guanosine 3',5'-bis(diphosphate) + Orthophosphate (R03409, EC 3.6.1.11). Catalysed by exopolyphosphatase: PRUNE1 (102179436).
* Guanosine 3',5'-bis(diphosphate) <=> GDP. Guanosine 3',5'-bis(diphosphate) + H2O <=> GDP + Diphosphate (R00336, EC 3.1.7.2). Catalysed by guanosine-3',5'-bis(diphosphate) 3'-pyrophosphohydrolase: HDDC3 (102170737).
* GTP => 3',5'-Cyclic GMP. GTP <=> 3',5'-Cyclic GMP + Diphosphate (R00434, EC 4.6.1.1, 4.6.1.2). Catalysed by adenylate cyclase 1: ADCY1; adenylate cyclase 2: ADCY2; adenylate cyclase 3: ADCY3; adenylate cyclase 4: ADCY4; adenylate cyclase 5: ADCY5; adenylate cyclase 6: ADCY6; adenylate cyclase 7: ADCY7; adenylate cyclase 8: ADCY8; adenylate cyclase 9: ADCY9; adenylate cyclase 10: ADCY10, 102188365; guanylate cyclase soluble subunit alpha: GUCY1A1 (102169692), GUCY1A2 (102184168); guanylate cyclase soluble subunit beta: GUCY1B1 (102169406), 102182418; heat-stable enterotoxin receptor: GUCY2C (108636048); guanylate cyclase 2D/E: GUCY2D (102169418); guanylate cyclase 2F: GUCY2F (102180380); atrial natriuretic peptide receptor 1: NPR1 (102186447); atrial natriuretic peptide receptor 2: NPR2 (100861577).
* 3',5'-Cyclic GMP => GMP. 3',5'-Cyclic GMP + H2O <=> GMP (R01234, EC 3.1.4.17, 3.1.4.35). Catalysed by rod cGMP-specific 3',5'-cyclic phosphodiesterase subunit alpha: PDE6A (102182870); cGMP-inhibited 3',5'-cyclic phosphodiesterase B: PDE3B; dual 3',5'-cyclic-AMP and -GMP phosphodiesterase 11: PDE11A; calcium/calmodulin-dependent 3',5'-cyclic nucleotide phosphodiesterase: 102180455, PDE1B, PDE1A; rod cGMP-specific 3',5'-cyclic phosphodiesterase subunit beta: PDE6B (102168525); cone cGMP-specific 3',5'-cyclic phosphodiesterase subunit alpha': PDE6C (102178237); retinal rod rhodopsin-sensitive cGMP 3',5'-cyclic phosphodiesterase subunit delta: PDE6D (102179145); retinal rod rhodopsin-sensitive cGMP 3',5'-cyclic phosphodiesterase subunit gamma: PDE6G (102171463); retinal cone rhodopsin-sensitive cGMP 3',5'-cyclic phosphodiesterase subunit gamma: PDE6H (108636136); high affinity cGMP-specific 3',5'-cyclic phosphodiesterase 9: PDE9A (102183369); cGMP-specific 3',5'-cyclic phosphodiesterase: PDE5A (102191780); cGMP-dependent 3',5'-cyclic phosphodiesterase: PDE2A; cAMP and cAMP-inhibited cGMP 3',5'-cyclic phosphodiesterase 10: PDE10A; cGMP-inhibited 3',5'-cyclic phosphodiesterase A: PDE3A.
* GTP => P1,P4-Bis(5'-guanosyl) tetraphosphate. P1,P4-Bis(5'-guanosyl) tetraphosphate + H2O <=> GTP + GMP (R01232, EC 3.6.1.17). Catalysed by bis(5'-nucleosidyl)-tetraphosphatase: NUDT2.
* P1,P3-Bis(5'-adenosyl) triphosphate => ADP. P1,P3-Bis(5'-adenosyl) triphosphate + H2O <=> ADP + AMP (R00187, EC 3.6.1.29). Catalysed by bis(5'-adenosyl)-triphosphatase: FHIT (102181635); ectonucleotide pyrophosphatase/phosphodiesterase family member 4: ENPP4 (102182739).
* ITP => IDP. ITP + H2O <=> IDP + Orthophosphate (R00719, EC 3.6.1.5). Catalysed by apyrase: ENTPD1, ENTPD3, ENTPD8.
* IDP <=> ITP. ATP + IDP <=> ADP + ITP (R00722, EC 2.7.4.6). Catalysed by nucleoside-diphosphate kinase: NME6, NME4, 102175795, NME1, NME3, NME7; adenylate/nucleoside-diphosphate kinase: AK9.
* ITP => IMP. ITP + H2O <=> IMP + Diphosphate (R00720, EC 3.6.1.66). Catalysed by XTP/dITP diphosphohydrolase: ITPA.
* IDP => IMP. IDP + H2O <=> IMP + Orthophosphate (R00961, EC 3.6.1.5, 3.6.1.6, 3.6.1.64). Catalysed by apyrase: ENTPD1, ENTPD3, ENTPD8; ectonucleoside triphosphate diphosphohydrolase 5/6: ENTPD6, ENTPD5; soluble calcium-activated nucleotidase 1: CANT1; ectonucleoside triphosphate diphosphohydrolase 4: ENTPD4; U8 snoRNA-decapping enzyme: NUDT16 (102175719).
* ADP-ribose => D-Ribose 5-phosphate. ADP-ribose + H2O <=> AMP + D-Ribose 5-phosphate (R01054, EC 3.6.1.13, 3.6.1.53). Catalysed by manganese-dependent ADP-ribose/CDP-alcohol diphosphatase: ADPRM (102181988); ADP-ribose diphosphatase / 8-oxo-dGDP phosphatase / ADP-D-ribose pyrophosphorylase: NUDT5 (102174220); ADP-ribose diphosphatase: NUDT9 (102187471).
* alpha-D-Ribose 1-phosphate <=> D-Ribose 5-phosphate (R01057, EC 5.4.2.2, 5.4.2.7). Catalysed by phosphoglucomutase: PGM1 (102183563); phosphoglucomutase / phosphopentomutase: PGM2 (102174732).
* P1,P4-Bis(5'-xanthosyl) tetraphosphate => XTP. P1,P4-Bis(5'-xanthosyl) tetraphosphate + H2O <=> XTP + Xanthosine 5'-phosphate (R02805, EC 3.6.1.17). Catalysed by bis(5'-nucleosidyl)-tetraphosphatase: NUDT2.
* XTP => Xanthosine 5'-phosphate. XTP + H2O <=> Xanthosine 5'-phosphate + Diphosphate (R02720, EC 3.6.1.66). Catalysed by XTP/dITP diphosphohydrolase: ITPA.
* dIDP <=> dITP. ATP + dIDP <=> ADP + dITP (R03530, EC 2.7.4.6). Catalysed by nucleoside-diphosphate kinase: NME6, NME4, 102175795, NME1, NME3, NME7; adenylate/nucleoside-diphosphate kinase: AK9.
* dITP => 2'-Deoxyinosine 5'-phosphate. dITP + H2O <=> 2'-Deoxyinosine 5'-phosphate + Diphosphate (R03531, EC 3.6.1.66). Catalysed by XTP/dITP diphosphohydrolase: ITPA.
* dIDP => 2'-Deoxyinosine 5'-phosphate. dIDP + H2O <=> 2'-Deoxyinosine 5'-phosphate + Orthophosphate (R10235, EC 3.6.1.64). Catalysed by U8 snoRNA-decapping enzyme: NUDT16.
* Sulfate => Adenylyl sulfate. ATP + Sulfate <=> Diphosphate + Adenylyl sulfate (R00529, EC 2.7.7.4). Catalysed by 3'-phosphoadenosine 5'-phosphosulfate synthase: PAPSS2 (102187555), PAPSS1 (102187926).
* Adenylyl sulfate => 3'-Phosphoadenylyl sulfate. ATP + Adenylyl sulfate <=> ADP + 3'-Phosphoadenylyl sulfate (R00509, EC 2.7.1.25). Catalysed by 3'-phosphoadenosine 5'-phosphosulfate synthase: PAPSS2, PAPSS1.

Modules complete in this genome
* De novo purine biosynthesis, PRPP + glutamine => IMP (M00048)
* Adenine ribonucleotide biosynthesis, IMP => ADP,ATP (M00049)
* Guanine ribonucleotide biosynthesis, IMP => GDP,GTP (M00050)
* Deoxyribonucleotide biosynthesis, ADP/GDP/CDP/UDP => dATP/dGTP/dCTP/dUTP (M00053)
* PRPP biosynthesis, ribose-5P => PRPP (M00005)
* Guanine ribonucleotide degradation, GMP => Urate (M00959)
* Adenine ribonucleotide degradation, AMP => Urate (M00958)
